One subsystem of Gut microbiome atlas model msp_0491, a genome-scale metabolic model of unclassified Clostridiales 4 (metagenomic species pangenome msp_0491): 6 reactions.
The model file names no subsystems; reactions are grouped by the subsystem or pathway that their identifiers have in BiGG, VMH, KEGG or MetaCyc, so a group may be only a fragment of its pathway.

1. butyraldehyde:NAD+ oxidoreductase (CoA-acetylating), EC 1.2.1.10, 1.2.1.57
   NAD + CoA + Butanal -> NADH + H+ + Butyryl-CoA  (cytosol)

2. 4-Hydroxybutanoate:NAD+ oxidoreductase, EC 1.1.1.61
   NADH + H+ + 4-Oxobutanoate -> NAD + 4-Hydroxybutanoate  (cytosol)

3. acetyl-CoA: 4-hydroxybutanoate CoA transferase, EC 2.8.3.-
   Acetyl-CoA + 4-Hydroxybutanoate <-> Acetate + 4-Hydroxybutyryl-CoA  (cytosol)

4. 4-hydroxybutyryl-CoA dehydratase, EC 4.2.1.120
   4-Hydroxybutyryl-CoA <-> H2O + 3-Butenoyl-CoA  (cytosol)

5. Vinylacetyl-CoA delta3-delta2-isomerase, EC 5.3.3.3
   3-Butenoyl-CoA <-> Crotonyl-CoA  (cytosol)

6. 3-Butyn-1-al:NAD+ oxidoreductase, EC 1.2.1.3
   H2O + NAD + 3-Butyn-1-al -> NADH + 2 H+ + 3-Butynoate  (cytosol)

Subsystem: Butanoate metabolism